A KEGG organism pathway
Organism: Roseobacter ponti (Prokaryotes > Bacteria > Alphaproteobacteria > Roseobacter)
Genes are placed on KEGG's reference pathway by orthology. The organism may not use every step.

[Reactions]
L-Methionine => S-Adenosyl-L-methionine. Orthophosphate + Diphosphate + S-Adenosyl-L-methionine <=> ATP + L-Methionine + H2O (R00177, EC 2.5.1.6). Catalysed by S-adenosylmethionine synthetase: G3256_13620.
cis-beta-D-Glucosyl-2-hydroxycinnamate => cis-2-Hydroxycinnamate. cis-beta-D-Glucosyl-2-hydroxycinnamate + H2O <=> cis-2-Hydroxycinnamate + D-Glucose (R04998, EC 3.2.1.21). Catalysed by beta-glucosidase: G3256_10820.
3-Dehydroshikimate => 3,5-Dehydroshikimate. 3-Dehydroshikimate + NADP+ <=> 3,5-Dehydroshikimate + NADPH + H+ (R12885, EC 1.1.1.25). Catalysed by shikimate dehydrogenase: G3256_00360.

The pathway described above: Biosynthesis of various plant secondary metabolites - Roseobacter ponti
KEGG pathway rpon00999
Class: Metabolism > Biosynthesis of other secondary metabolites
